A KEGG organism pathway
Organism: Enhydra lutris kenyoni (northern sea otter) (Eukaryotes > Animals > Mammals > Carnivora)
Projected from a reference pathway through KEGG orthologs, so not all of it need apply to this organism.

Interactions and regulation (reference wiring, genes placed by orthology)
Key: -> activation, -| inhibition, => induced expression, =| repressed expression, --- binding, -+- dissociation, ..> indirect effect, -/- lost interaction, ... state change.
Angiotensin (1-7) -> 111158750 [MAS1]
Alamandine -> MRGPRD
111151146 [REN] -> 111150515 [ATP6AP2]
Angiotensin II -> 111157307 [AGTR2]; 111150851 [AGTR1]
Angiotensin A -> 111157307 [AGTR2]; 111150851 [AGTR1]
Angiotensin IV -> LNPEP
Angiotensin III -> 111157307 [AGTR2]; 111150851 [AGTR1]

Genes
LNPEP (111148261): leucyl-cystinyl aminopeptidase [K01257; EC 3.4.11.3]
111158152: angiotensin-converting enzyme isoform X1 [K01283; EC 3.4.15.1]
111158167: LOW QUALITY PROTEIN: angiotensin-converting enzyme [K01283; EC 3.4.15.1]
PRCP (111154514): lysosomal Pro-X carboxypeptidase isoform X1 [K01285; EC 3.4.16.2]
111162031: cathepsin G-like [K01319; EC 3.4.21.20]
PREP (111158318): prolyl endopeptidase isoform X1 [K01322; EC 3.4.21.26]
111160671: kallikrein-1 [K01325; EC 3.4.21.35]
111160724: LOW QUALITY PROTEIN: kallikrein-1-like [K01325; EC 3.4.21.35]
111139042: chymase-like [K01329; EC 3.4.21.39]
111139669: mast cell protease 1-like [K01329; EC 3.4.21.39]
111151146: renin [K01380; EC 3.4.23.15]
111148232: neprilysin [K01389; EC 3.4.24.11]
111161713: thimet oligopeptidase isoform X1 [K01392; EC 3.4.24.15]
111156932: neurolysin, mitochondrial [K01393; EC 3.4.24.16]
111150851: angiotensin II receptor type 1 [K04166]
111157307: angiotensin II receptor type 2 [K04167]
111158750: proto-oncogene Mas [K04303]
MRGPRD (111149379): Mas-related G protein-coupled receptor member D [K08392]
111151528: mast cell carboxypeptidase A isoform X1 [K08780; EC 3.4.17.1]
ACE2 (111157129): angiotensin-converting enzyme 2 isoform X1 [K09708; EC 3.4.17.23]
111160516: angiotensinogen [K09821]
ANPEP (111152611): aminopeptidase N isoform X1 [K11140; EC 3.4.11.2]
ENPEP (111155319): glutamyl aminopeptidase [K11141; EC 3.4.11.7]
111141795: lysosomal protective protein isoform X1 [K13289; EC 3.4.16.5]
111150515: renin receptor [K19514]

The pathway described above: Renin-angiotensin system - Enhydra lutris kenyoni (northern sea otter)
KEGG pathway elk04614
Class: Organismal Systems > Endocrine system

The renin-angiotensin system (RAS) is a peptidergic system with endocrine characteristics regarding to the regulation of the blood pressure and hydro-electrolytic balance. In the classical RAS, the enzyme renin cleaves its substrate angiotensinogen (Agt) forming the decapeptide angiotensin I that is in turn cleaved by angiotensin-converting enzyme (ACE) to produce the angiotensin II (Ang II), a key player of this system. Ang II activates its AT1 receptor (AT1R), the principal receptor that mediates the majority of the known actions of Ang II in the kidney, including vasoconstriction, renal sodium (Na+) reabsorption, and aldosterone secretion, increasing blood pressure and contributing to the development of hypertension. In addition to (ACE)/Ang II/AT1R and AT2R axis, other signaling pathways in the RAS, such as ACE2/angiotensin-(1-7)/Mas and Ang IV/IRAP, and other active peptide of the RAS, with physiological relevance as Ang III, Ang A and alamandine, are now widely recognized.
